Tyrosine metabolism in Alistipes provencensis DSM 102308
Subsystem of AGORA2 Alistipes provencensis DSM 102308, a genome-scale metabolic model of Alistipes provencensis DSM 102308, version 2.01. It holds 4 reactions and 7 genes.

- 4-fumarylacetoacetate(2-) + H2O -> Acetoacetate + Fumarate + H+ in the cytosol. Fumarylacetoacetase (EC 3.7.1.2), encoded by BN5935_RS05455.
- NAD+ + Prephenate -> 3-(4-hydroxyphenyl)pyruvate + CO2 + NADH in the cytosol. prephenate dehydrogenase (EC 1.3.1.12), encoded by BN5935_RS00705 or BN5935_RS00470.
- 2-Oxoglutarate + L-tyrosine <-> 3-(4-hydroxyphenyl)pyruvate + L-glutamate in the cytosol. Tyrosine Transaminase (EC 2.6.1.1, 2.6.1.5, 2.6.1.57, 2.6.1.9), encoded by (BN5935_RS12305 or BN5935_RS01460 or BN5935_RS07685) or BN5935_RS12305 or BN5935_RS12305 or BN5935_RS07465.
- NADP+ + Prephenate -> 3-(4-hydroxyphenyl)pyruvate + CO2 + NADPH in the cytosol. PrephenateNADP+ oxidoreductase(decarboxylating) (EC 1.3.1.13), encoded by BN5935_RS00705.